Organism: Phytobacter MRY16-398, genome GCF_003925915.1 (Gammaproteobacteria); 11 of 11 orthologous groups of one pathway present.

- IlvA, Threonine deaminase (COG1171; EC 4.3.1.19): MRY16398_RS19365 (WP_039078568.1, 404 aa), MRY16398_RS27945 (WP_039077000.1, 514 aa)
- IlvB, Acetolactate synthase large subunit (COG0028; EC 2.2.1.6): MRY16398_RS00155 (WP_079496863.1, 561 aa), MRY16398_RS03630 (WP_125123849.1, 598 aa), MRY16398_RS16075 (WP_125124783.1, 573 aa), MRY16398_RS19650 (WP_125125048.1, 572 aa), MRY16398_RS24175 (WP_071193644.1, 574 aa), MRY16398_RS27965 (WP_071195540.1, 548 aa)
- IlvH, Acetolactate synthase small subunit (COG0440; EC 2.2.1.6): MRY16398_RS00160 (WP_039080052.1, 96 aa), MRY16398_RS24170 (WP_039078357.1, 163 aa)
- IlvC, Ketol-acid reductoisomerase (COG0059; EC 1.1.1.86): MRY16398_RS27925 (WP_071195545.1, 491 aa)
- IlvD, Dihydroxyacid dehydratase (COG0129; EC 4.2.1.9): MRY16398_RS00340 (WP_125123697.1, 655 aa), MRY16398_RS18135 (WP_039078733.1, 603 aa), MRY16398_RS25215 (WP_039076890.1, 655 aa), MRY16398_RS27950 (WP_071195542.1, 616 aa)
- LeuA, Isopropylmalate synthase (COG0119; EC 2.3.3.13): MRY16398_RS05765 (WP_039077613.1, 549 aa), MRY16398_RS14185 (WP_125124633.1, 380 aa), MRY16398_RS24190 (WP_071193643.1, 523 aa)
- LeuC, 3-isopropylmalate dehydratase large subunit (COG0065; EC 4.2.1.33): MRY16398_RS24200 (WP_125125335.1, 465 aa)
- LeuD, 3-isopropylmalate dehydratase small subunit (COG0066; EC 4.2.1.33): MRY16398_RS24205 (WP_039078351.1, 201 aa)
- IlvE, Branched-chain amino acid aminotransferase (COG0115; EC 2.6.1.42): MRY16398_RS10970 (WP_125124352.1, 271 aa), MRY16398_RS22965 (WP_071195881.1, 282 aa), MRY16398_RS27955 (WP_039076998.1, 309 aa)
- AspB, Alanine aminotransferase (COG0436; EC 2.6.1.2): MRY16398_RS03350 (WP_125125626.1, 391 aa), MRY16398_RS07610 (WP_039079758.1, 413 aa), MRY16398_RS08230 (WP_039079877.1, 404 aa), MRY16398_RS15145 (WP_125124722.1, 389 aa), MRY16398_RS21040 (WP_071193882.1, 386 aa)
- TyrB, Aromatic amino acid transferase (COG1448; EC 2.6.1.57): MRY16398_RS03385 (WP_125123833.1, 397 aa), MRY16398_RS19385 (WP_071194681.1, 396 aa), MRY16398_RS26750 (WP_125125506.1, 397 aa)

Pathway or system: Isoleucine, leucine, valine biosynthesis.
